A KEGG organism pathway
Organism: Streptococcus pasteurianus (Prokaryotes > Bacteria > Bacilli > Streptococcus)
Genes are placed on KEGG's reference pathway by orthology. The organism may not use every step.

[Genes]
  rfe (SGPB_0269): undecaprenyl-phosphate alpha-N-acetylglucosaminyltransferase [K02851; EC 2.7.8.33, 2.7.8.35]
  cysE (SGPB_0211): serine O-acetyltransferase [K00640; EC 2.3.1.30]

Name of this pathway: Exopolysaccharide biosynthesis - Streptococcus pasteurianus
KEGG pathway stb00543
Class: Metabolism > Glycan biosynthesis and metabolism
